One subsystem of EMBL GEMs Proteiniborus ethanoligenes DSM 21650, a genome-scale metabolic model of Proteiniborus ethanoligenes DSM 21650: 8 reactions and 11 genes.
The model file names no subsystems; reactions are grouped by the subsystem or pathway that their identifiers have in BiGG, VMH, KEGG or MetaCyc, so a group may be only a fragment of its pathway.

1. Folate reductase, EC 1.5.1.3
   NADPH + Folate → 7,8-Dihydrofolate + NADP+  (cytosol)
   Genes: WP_091733144.1

2. Formimidoyltransferase cyclodeaminase reversible, EC 4.3.1.4
   2 H+ + 5forthf c → 5,10-Methenyltetrahydrofolate + Ammonium  (cytosol)

3. Methenyltetrahydrofolate cyclohydrolase, EC 3.5.4.9
   H2O + 5,10-Methenyltetrahydrofolate ⇌ 10-Formyltetrahydrofolate + H+  (cytosol)
   Genes: WP_091728430.1 or WP_091728440.1 or WP_091731150.1

4. Methylenetetrahydrofolate dehydrogenase (NADP), EC 1.5.1.5
   5,10-Methylenetetrahydrofolate + NADP+ ⇌ 5,10-Methenyltetrahydrofolate + NADPH  (cytosol)
   Genes: WP_091731150.1

5. Glycolaldehyde dehydrogenase, EC 1.2.1.21
   Glycolaldehyde + H2O + NAD+ → Glycolate + 2 H+ + NADH  (cytosol)
   Genes: WP_091733149.1

6. Formimidoyltransferase cyclodeaminase, EC 4.3.1.4
   L-Glutamate + 5forthf c ⇌ H+ + 5,6,7,8-Tetrahydrofolate + N-Formimidoyl-L-glutamate  (cytosol)
   Genes: WP_091726614.1

7. Formate-tetrahydrofolate ligase, EC 6.3.4.3
   ATP + Formate + 5,6,7,8-Tetrahydrofolate → 10-Formyltetrahydrofolate + ADP + Phosphate  (cytosol)
   Genes: WP_091728430.1

8. Glycine Cleavage System, EC 2.1.2.10
   Glycine + NAD+ + 5,6,7,8-Tetrahydrofolate → CO2 + 5,10-Methylenetetrahydrofolate + NADH + Ammonium  (cytosol)
   Genes: WP_091726293.1 and WP_091727980.1 and WP_091727983.1 and WP_091727986.1 and WP_091727989.1

Genes: WP_091733144.1, WP_091728430.1, WP_091733149.1, WP_091726614.1, WP_091726293.1, WP_091727980.1, WP_091727983.1, WP_091727986.1, WP_091727989.1, WP_091728440.1, WP_091731150.1

Subsystem: Folate Metabolism